Path2Models BMID000000142840: Biotin metabolism
Organism: Puccinia graminis f. sp. tritici (strain CRL 75-36-700-3 / race SCCL)
6 reactions and 5 genes.
The model assigns no subsystems; reactions are grouped by the KEGG pathway of their KEGG reaction, so a group may be only a fragment of its pathway. Arrows are two-way because the pipeline did not curate directions.

1. Biotinyl-5'-AMP:apo-[carboxylase] ligase (AMP-forming) (MNXR48741_i), EC 6.3.4.10, 6.3.4.11, 6.3.4.15, 6.3.4.9
   H(+) + AMP + Holo-[carboxylase] ⇌ biotinyl-5'-AMP + Apo-[carboxylase]  (intracellular)
   Genes: PGTG_14205

2. biotin:CoA ligase (AMP-forming) (MNXR934_i), EC 6.2.1.11, 6.3.4.10, 6.3.4.11, 6.3.4.15, 6.3.4.9
   H(+) + ATP + biotin ⇌ diphosphate(3-) + biotinyl-5'-AMP  (intracellular)
   Genes: PGTG_14205

3. dethiobiotin:sulfur sulfurtransferase (MNXR59220_i), EC 2.8.1.6
   2 H(+) + dethiobiotin(1-) + 2 S-adenosyl-L-methionine + 2 e(-) + a sulfur acceptor ⇌ biotin + 2 5'-deoxyadenosine + 2 L-methionine zwitterion  (intracellular)
   Genes: PGTG_10455 or PGTG_21673

4. S-Adenosyl-L-methionine:8-amino-7-oxononanoate aminotransferase (MNXR700_i), EC 2.6.1.62
   8-amino-7-oxononanoic acid zwitterion + S-adenosyl-L-methionine ⇌ 7,8-diaminononanoate cation + S-adenosyl-4-methylthio-2-oxobutanoate  (intracellular)
   Genes: PGTG_14186

5. 3-hydroxyglutaryl-[acp]-methyl-ester:NADP+ oxidoreductase (MNXR61368_i), EC 1.1.1.100
   H(+) + NADPH + 3-Ketoglutaryl-[acp] methyl ester ⇌ NADP(+) + 3-Hydroxyglutaryl-[acp] methyl ester  (intracellular)
   Genes: PGTG_02645

6. 3-hydroxypimeloyl-[acp]-methyl-ester:NADP+ oxidoreductase (MNXR61372_i), EC 1.1.1.100
   H(+) + NADPH + 3-Ketopimeloyl-[acp] methyl ester ⇌ NADP(+) + 3-Hydroxypimeloyl-[acp] methyl ester  (intracellular)
   Genes: PGTG_02645